Glycerophospholipid metabolism - Mycolicibacterium goodii
KEGG pathway mgo00564
Organism: Mycolicibacterium goodii (Prokaryotes > Bacteria > Actinomycetota > Mycolicibacterium)
Projected from a reference pathway through KEGG orthologs, so not all of it need apply to this organism.
Class: Metabolism > Lipid metabolism

Phosphatidylethanolamine (PE) biosynthesis, PA => PS => PE (module M00093, complete in this genome):
Step 1: Phosphatidate => CDP-diacylglycerol. CTP + Phosphatidate <=> Diphosphate + CDP-diacylglycerol (R01799, EC 2.7.7.41). Catalysed by phosphatidate cytidylyltransferase: AFA91_26850.
Step 2: CDP-diacylglycerol => Phosphatidylserine. CDP-diacylglycerol + L-Serine <=> CMP + Phosphatidylserine (R01800, EC 2.7.8.8). Catalysed by CDP-diacylglycerol---serine O-phosphatidyltransferase: AFA91_01005.
Step 3: Phosphatidylserine => Phosphatidylethanolamine. Phosphatidylserine <=> Phosphatidylethanolamine + CO2 (R02055, EC 4.1.1.65). Catalysed by phosphatidylserine decarboxylase: AFA91_01000.

Further reactions:
1,2-Diacyl-sn-glycerol => Phosphatidate. ATP + 1,2-Diacyl-sn-glycerol <=> ADP + Phosphatidate (R02240, EC 2.7.1.107). Catalysed by diacylglycerol kinase (ATP): AFA91_18425.
sn-Glycero-3-phosphocholine => sn-Glycerol 3-phosphate + Choline. sn-Glycero-3-phosphocholine + H2O <=> Choline + sn-Glycerol 3-phosphate (R01030, EC 3.1.4.46). Catalysed by glycerophosphoryl diester phosphodiesterase: AFA91_04465.
sn-Glycerol 3-phosphate <=> Glycerone phosphate. sn-Glycerol 3-phosphate + NAD+ <=> Glycerone phosphate + NADH + H+ (R00842, EC 1.1.1.94). Catalysed by glycerol-3-phosphate dehydrogenase (NAD(P)+): AFA91_27565, AFA91_32990.
1-Acyl-sn-glycerol 3-phosphate => Phosphatidate. Phosphatidate + CoA <=> 1-Acyl-sn-glycerol 3-phosphate + Acyl-CoA (R02241, EC 2.3.1.51). Catalysed by 1-acyl-sn-glycerol-3-phosphate acyltransferase: AFA91_18860.
sn-Glycerol 3-phosphate <=> Glycerone phosphate. sn-Glycerol 3-phosphate + NADP+ <=> Glycerone phosphate + NADPH + H+ (R00844, EC 1.1.1.94). Catalysed by glycerol-3-phosphate dehydrogenase (NAD(P)+): AFA91_27565, AFA91_32990.
sn-Glycerol 3-phosphate <=> Glycerone phosphate. sn-Glycerol 3-phosphate + FAD <=> Glycerone phosphate + FADH2 (R00848, EC 1.1.5.3). Catalysed by glycerol-3-phosphate dehydrogenase: AFA91_05790, AFA91_18440, AFA91_30325.
sn-Glycerol 3-phosphate => 1-Acyl-sn-glycerol 3-phosphate. sn-Glycerol 3-phosphate + Acyl-CoA <=> 1-Acyl-sn-glycerol 3-phosphate + CoA (R00851, EC 2.3.1.15). Catalysed by glycerol-3-phosphate O-acyltransferase: AFA91_17000.
Ethanolamine <=> Acetaldehyde. Ethanolamine <=> Acetaldehyde + Ammonia (R00749, EC 4.3.1.7). Catalysed by ethanolamine ammonia-lyase large subunit: AFA91_31155; ethanolamine ammonia-lyase small subunit: AFA91_31150.
sn-Glycero-3-phosphoethanolamine => Ethanolamine + sn-Glycerol 3-phosphate. sn-Glycero-3-phosphoethanolamine + H2O <=> Ethanolamine + sn-Glycerol 3-phosphate (R01470, EC 3.1.4.46). Catalysed by glycerophosphoryl diester phosphodiesterase: AFA91_04465.
CDP-diacylglycerol => Phosphatidylglycerophosphate. CDP-diacylglycerol + sn-Glycerol 3-phosphate <=> CMP + Phosphatidylglycerophosphate (R01801, EC 2.7.8.5). Catalysed by CDP-diacylglycerol---glycerol-3-phosphate 3-phosphatidyltransferase: AFA91_26020.
CDP-diacylglycerol + Phosphatidylglycerol => Cardiolipin. Phosphatidylglycerol + CDP-diacylglycerol <=> Cardiolipin + CMP (R02030, EC 2.7.8.41). Catalysed by cardiolipin synthase (CMP-forming): AFA91_21625.

Modules complete in this genome:
Phosphatidylethanolamine (PE) biosynthesis, PA => PS => PE (M00093)
